L-tryptophan biosynthesis in Aliidiomarina taiwanensis

Class: Amino-acid biosynthesis. Proteins placed by automatic annotation (unreviewed entries).

Sub-pathway: L-tryptophan from chorismate
Step 1 of 5: anthranilate synthase (EC 4.1.3.27). Genes: CWE15_07225 (A0A432X1U5)
  chorismate + L-glutamine = anthranilate + pyruvate + L-glutamate + H(+) [RHEA:21732]
Step 2 of 5: anthranilate phosphoribosyltransferase (EC 2.4.2.18). Genes: trpD (CWE15_07235, A0A432X259)
  N-(5-phospho-beta-D-ribosyl)anthranilate + diphosphate = 5-phospho-alpha-D-ribose 1-diphosphate + anthranilate [RHEA:11768]
Step 4 of 5: indole-3-glycerol-phosphate synthase (EC 4.1.1.48); phosphoribosylanthranilate isomerase (EC 5.3.1.24). Genes: trpC (CWE15_07240, A0A432X1W8)
  1-(2-carboxyphenylamino)-1-deoxy-D-ribulose 5-phosphate + H(+) = (1S,2R)-1-C-(indol-3-yl)glycerol 3-phosphate + CO2 + H2O [RHEA:23476]
  N-(5-phospho-beta-D-ribosyl)anthranilate = 1-(2-carboxyphenylamino)-1-deoxy-D-ribulose 5-phosphate [RHEA:21540]
Step 5 of 5: tryptophan synthase (EC 4.2.1.20). Genes: trpA (CWE15_07250, A0A432X1T4), trpB (CWE15_07245, A0A432X1V8)
  (1S,2R)-1-C-(indol-3-yl)glycerol 3-phosphate + L-serine = D-glyceraldehyde 3-phosphate + L-tryptophan + H2O [RHEA:10532]
